Pathway: Sulfur relay system - Desulfobulbus oligotrophicus
KEGG pathway dog04122
Organism: Desulfobulbus oligotrophicus (Prokaryotes > Bacteria > Thermodesulfobacteriota > Desulfobulbus)
The steps and any description are KEGG's general ones. This genome's genes are matched to them by orthology.
Class: Genetic Information Processing > Folding, sorting and degradation

Ubiquitin and ubiquitin-like proteins (Ubls) are signalling messengers that control many cellular functions, such as cell proliferation, apoptosis, and DNA repair. It is suggested that Ub-protein modification evolved from prokaryotic sulfurtransfer systems. Molybdenum cofactor (Moco) and thiamin are sulfur-containing cofactors whose biosynthesis includes a key sulfur transfer step that uses unique sulfur carrier proteins, MoaD and ThiS. Ubiquitin, MoaD, and ThiS are all structurally related proteins whose C-termini are activated through adenylation by homologous E1-like enzymes. s2T biosynthesis may share similar chemistry with Moco and thiamin synthesis. In Saccharomyces cerevisiae, Urm1 and Uba4 function as part of a ubl protein conjugation system, though they have sequence homology to bacterial sulfur-transfer enzymes and the ability to function in sulfur transfer.

## Interactions and regulation (reference wiring, genes placed by orthology)
- nifS activates HP555_13650 [moeZR].
- HP555_13645 [tusE] activates mnmA/HP555_05380 [mnmA] by binding.
- thiS activates thiF.

## Genes
- nifS (HP555_05280): cysteine desulfurase NifS [K04487; EC 2.8.1.7]
- HP555_13645: TusE/DsrC/DsvC family sulfur relay protein [K11179; EC 2.8.1.-]
- mnmA (HP555_03795): tRNA 2-thiouridine(34) synthase MnmA [K00566; EC 2.8.1.13]
- HP555_05380: thiamine biosynthesis protein [K00566; EC 2.8.1.13]
- moaA (HP555_12755): GTP 3',8-cyclase MoaA [K03639; EC 4.1.99.22]
- HP555_13650: hypothetical protein [K21147; EC 2.7.7.80, 2.7.7.-, 2.8.1.11, 2.8.1.-]
- moaC (HP555_08665): cyclic pyranopterin monophosphate synthase MoaC [K03637; EC 4.6.1.17]
- thiS (HP555_11250): sulfur carrier protein ThiS [K03154]
- thiF (HP555_11265): sulfur carrier protein ThiS adenylyltransferase ThiF [K03148; EC 2.7.7.73]
